TCA cycle in Halomicrobium mukohataei DSM 12286

Genome GCF_000023965.1 (Euryarchaeota); 10 of 16 orthologous groups present.

- GltA, Citrate synthase (COG0372; EC 2.3.3.16): HMUK_RS03975 (WP_015761816.1, 378 aa)
- AcnA, Aconitase A (COG1048; EC 4.2.1.3): HMUK_RS02815 (WP_015761577.1, 658 aa)
- Icd, Isocitrate dehydrogenase (COG0538; EC 1.1.1.42): HMUK_RS07185 (WP_015762466.1, 425 aa)
- LeuB, Isocitrate dehydrogenase (COG0473; EC 1.1.1.42): HMUK_RS12880 (WP_015763607.1, 326 aa)
- SucD, Succinyl-CoA synthetase, alpha subunit (COG0074; EC 6.2.1.5): HMUK_RS13155 (WP_015763661.1, 289 aa)
- SucC, Succinyl-CoA synthetase, beta subunit (COG0045; EC 6.2.1.5): HMUK_RS13160 (WP_015763662.1, 382 aa)
- SdhA, Succinate dehydrogenase, flavoprotein subunit (COG1053; EC 1.3.5.1): HMUK_RS09995 (WP_015763034.1, 621 aa)
- SdhB/FrdB, Succinate dehydrogenase, Fe-S protein subunit (COG0479; EC 1.3.5.1): HMUK_RS09990 (WP_015763033.1, 295 aa)
- FumC, Fumarase hydratase, class II (COG0114; EC 4.2.1.2): HMUK_RS13465 (WP_015763725.1, 468 aa)
- Mdh, Malate dehydrogenase (COG0039; EC 1.1.1.37): HMUK_RS03830 (WP_015761782.1, 304 aa)
Not found in this genome: AcnB (COG1049), IcdM (COG2838), SucA (COG0567), TtdA (COG1951), FumA (COG1838), AllD (COG2055)
